# KEGG_NUCLEAR_PORE_COMPLEX_PROTEIN_NUP93

Organism: Populus trichocarpa
Source: PlantGSEA

nuclear pore complex protein Nup93

Genes (2):
- Potri.012G034800
- Potri.015G026200
